Organism: Saccharum spontaneum
Source: MapMan bin assignment (PLAZA 5.0)

Ferredoxin carrier activities (24):
Sspon.03G0002230-2B Sspon.01G0047440-1P Sspon.03G0002230-3P Sspon.05G0011960-3D Sspon.06G0013400-3C Sspon.01G0031930-3D Sspon.03G0002230-3C Sspon.01G0031930-2B Sspon.06G0013400-1T Sspon.06G0013400-4D Sspon.01G0031930-1P Sspon.03G0002230-1A Sspon.03G0002240-3D Sspon.01G0047440-2C Sspon.03G0002230-1P Sspon.05G0011960-1A Sspon.01G0031930-1A Sspon.01G0024600-1A Sspon.05G0011960-2C Sspon.01G0047440-3D Sspon.01G0047440-1T Sspon.01G0024600-2C Sspon.06G0013400-2B Sspon.06G0013410-1A

Ferredoxin-NADP reductase (FNR) activity (13):
Sspon.02G0026360-1A, Sspon.03G0018120-2B, Sspon.03G0018130-1A, Sspon.03G0018130-1P, Sspon.03G0018130-2B, Sspon.03G0018130-3C, Sspon.03G0026180-2C, Sspon.03G0026180-3D, Sspon.04G0026940-1B, Sspon.04G0026940-3D, Sspon.08G0024420-1B, Sspon.08G0024420-1P, Sspon.08G0024420-2D

MapMan bin: Photosynthesis > photophosphorylation > linear electron flow
Identifier: 1.1.5
Parent bin: Photosynthesis > photophosphorylation
Child terms with annotated genes: Photosynthesis > photophosphorylation > linear electron flow > ferredoxin electron carrier activities (24); Photosynthesis > photophosphorylation > linear electron flow > ferredoxin-NADP reductase (FNR) activity (13)
